Steroid biosynthesis in Oriolus oriolus

Class: Lipid metabolism. Proteins placed by automatic annotation (unreviewed entries).

Other members. Genes: Cyp17a1 (ORIORI_R04432, A0A7L1PQS5)
